MapMan bin: DNA damage response > DNA damage sensing and signalling
Species: Acer truncatum
Database: MapMan bin assignment (PLAZA 5.0)
Identifier: 14.1
Parent bin: DNA damage response
Child terms with annotated genes: DNA damage response > DNA damage sensing and signalling > DNA double-strand break response kinase (ATM) (1); DNA damage response > DNA damage sensing and signalling > DNA damage response regulator (SOG1) (2); DNA damage response > DNA damage sensing and signalling > DNA damage checkpoint activation (7)

DNA damage response > DNA damage sensing and signalling > DNA double-strand break response kinase (ATM) (1):
Atru.chr9.2479

DNA damage response > DNA damage sensing and signalling > DNA damage response regulator (SOG1) (2):
Atru.chr6.2420, Atru.chr11.1354

DNA damage response > DNA damage sensing and signalling > DNA damage checkpoint activation (7):
- Atru.chr6.1557
- Atru.chr1.2888
- Atru.chr6.1626
- Atru.chr5.3458
- Atru.chr13.1560
- Atru.chr2.26
- Atru.chr3.853
